Organism: Corynebacterium tapiri. Proteins placed by automatic annotation (unreviewed entries).

Sub-pathway: D-ribose 5-phosphate from beta-D-ribopyranose
Step 2 of 2: ribokinase (EC 2.7.1.15). Genes: rbsK (FHE74_07925, A0A5C4U2K4)
  D-ribose + ATP = D-ribose 5-phosphate + ADP + H(+) [RHEA:13697]

Pathway: D-ribose degradation (carbohydrate metabolism) in Corynebacterium tapiri.
